A KEGG organism pathway
Organism: Neomonachus schauinslandi (Hawaiian monk seal) (Eukaryotes > Animals > Mammals > Carnivora)
Projected from a reference pathway through KEGG orthologs, so not all of it need apply to this organism.

[Interactions and regulation (reference wiring, genes placed by orthology)]
TGFB1/TGFB2/TGFB3 activates TGFBR1/TGFBR2.
TGFBR1/TGFBR2 activates SMAD3.
ADP activates STK11.
STK11 activates PRKAA2 group (PRKAA2, PRKAA1, PRKAB2, PRKAB1, PRKAG2, PRKAG3, PRKAG1, 110578912 [PRKAG]) and FOXO1 group (FOXO1, FOXO3, FOXO4, FOXO6) by phosphorylation.
PRKAA2 group activates FOXO1 group by phosphorylation.
AMP activates STK11.
SMAD4 activates SMAD3.
MAPK9/MAPK8/MAPK10 activates FOXO1 group by phosphorylation.
STK4 activates FOXO1 group by phosphorylation.
NLK inhibits FOXO1 group by phosphorylation.
IGF1 activates IGF1R.
IGF1R activates IRS1 group (IRS1, IRS2, IRS4, 110571849 [IRS3]).
IRS1 group activates PIK3CB group (PIK3CB, PIK3CD, PIK3CA, PIK3R2, PIK3R1, 110575009 [PIK3R1_2_3]).
PIK3CB group activates Phosphatidylinositol-3,4,5-trisphosphate.
Phosphatidylinositol-3,4,5-trisphosphate activates PDPK1.
PDPK1 activates CHUK/IKBKB, AKT1/AKT3/AKT2 and SGK1/SGK2/110579077 [SGK3] by phosphorylation.
SGK1/SGK2/110579077 [SGK3] inhibits FOXO1 group by phosphorylation.
AKT1/AKT3/AKT2 activates CHUK/IKBKB by phosphorylation.
AKT1/AKT3/AKT2 inhibits FOXO1 group by phosphorylation.
CHUK/IKBKB inhibits FOXO1 group by phosphorylation.
INS activates INSR.
INSR activates IRS1 group.
SETD7 inhibits FOXO1 group by methylation.
L-Glutamate activates GRM1.
GRM1 binds HOMER2/HOMER3/HOMER1 and AGAP2.
HOMER2/HOMER3/HOMER1 indirectly activates PIK3CB group.
AGAP2 indirectly activates PIK3CB group.
IL6 indirectly activates STAT3.
STAT3 activates FOXO1 group.
IL10 indirectly activates STAT3.
CSNK1E activates FOXO1 group by phosphorylation.
MAPK13 group (MAPK13, MAPK14, MAPK12, MAPK11) activates FOXO1 group by phosphorylation.
CDK2 inhibits FOXO1 group by phosphorylation.
PRMT1 activates FOXO1 group by methylation.
USP7 inhibits FOXO1 group.
FOXO1 group induces expression of CCNB1 group (CCNB1, CCNB2, CCNB3, 110590615 [CCNB1]), CCND1/CCND2, CCNG2, 110572647 [CDKN2B], CDKN2D, CDKN1A, CDKN1B, RBL2, PLK1 group (PLK1, PLK2, PLK3, PLK4), GADD45A/GADD45G/GADD45B, FASLG, BCL2L11, TNFSF10, BCL6, BNIP3, ATG12, GABARAPL1/GABARAP/GABARAPL2, CAT, SOD2, ATM, PCK1/PCK2, G6PC3/G6PC1/G6PC2, IL7R, KLF2, S1PR1/S1PR4, RAG1/RAG2, FBXO32/FBXO25 and DEPP1.
EGF activates EGFR.
EGFR activates GRB2.
GRB2 activates SOS1/SOS2.
SOS1/SOS2 activates HRAS group (HRAS, KRAS, NRAS, 123323805 [HRAS]).
HRAS group activates BRAF/RAF1/ARAF.
BRAF/RAF1/ARAF activates MAP2K1/MAP2K2 by phosphorylation.
MAP2K1/MAP2K2 activates MAPK1/MAPK3 by phosphorylation.
MAPK1/MAPK3 inhibits FOXO1 group by phosphorylation.

[Genes]
PIK3CB (110570825): phosphatidylinositol 4,5-bisphosphate 3-kinase catalytic subunit beta isoform [K00922; EC 2.7.1.153]
PIK3CD (110575119): phosphatidylinositol 4,5-bisphosphate 3-kinase catalytic subunit delta isoform isoform X1 [K00922; EC 2.7.1.153]
PIK3CA (110582352): phosphatidylinositol 4,5-bisphosphate 3-kinase catalytic subunit alpha isoform [K00922; EC 2.7.1.153]
G6PC3 (110573191): glucose-6-phosphatase 3 isoform X1 [K01084; EC 3.1.3.9]
G6PC1 (110573213): glucose-6-phosphatase catalytic subunit 1 isoform X1 [K01084; EC 3.1.3.9]
G6PC2 (110592291): glucose-6-phosphatase 2 [K01084; EC 3.1.3.9]
PCK1 (110569843): phosphoenolpyruvate carboxykinase, cytosolic [GTP] isoform X1 [K01596; EC 4.1.1.32]
PCK2 (110585155): phosphoenolpyruvate carboxykinase [GTP], mitochondrial isoform X2 [K01596; EC 4.1.1.32]
CDK2 (110577806): cyclin-dependent kinase 2 isoform X2 [K02206; EC 2.7.11.22]
PIK3R2 (110574558): phosphatidylinositol 3-kinase regulatory subunit beta isoform X1 [K02649]
110575009: phosphoinositide-3-kinase regulatory subunit alpha/beta/delta [K02649]
PIK3R1 (110591287): phosphatidylinositol 3-kinase regulatory subunit alpha isoform X1 [K02649]
HRAS (110582206): GTPase HRas isoform X1 [K02833]
123323805: GTPase HRas-like [K02833]
SOS1 (110587156): son of sevenless homolog 1 isoform X1 [K03099]
SOS2 (110590530): son of sevenless homolog 2 isoform X1 [K03099]
CAT (110576267): catalase [K03781; EC 1.11.1.6]
SKP2 (110586053): S-phase kinase-associated protein 2 isoform X1 [K03875]
S1PR1 (110580374): sphingosine 1-phosphate receptor 1 [K04288]
S1PR4 (110593972): sphingosine 1-phosphate receptor 4 [K04293]
EGF (110575510): pro-epidermal growth factor isoform X1 [K04357]
EGFR (110592687): epidermal growth factor receptor isoform X1 [K04361; EC 2.7.10.1]
GRB2 (110572604): growth factor receptor-bound protein 2 [K04364]
BRAF (110582758): serine/threonine-protein kinase B-raf isoform X1 [K04365; EC 2.7.11.1]
RAF1 (110584928): RAF proto-oncogene serine/threonine-protein kinase isoform X2 [K04366; EC 2.7.11.1]
MAP2K1 (110584045): dual specificity mitogen-activated protein kinase kinase 1 [K04368; EC 2.7.12.2]
MAP2K2 (110593734): dual specificity mitogen-activated protein kinase kinase 2 [K04369; EC 2.7.12.2]
MAPK1 (110578336): mitogen-activated protein kinase 1 isoform X1 [K04371; EC 2.7.11.24]
MAPK3 (110589825): mitogen-activated protein kinase 3 [K04371; EC 2.7.11.24]
TGFBR2 (110570864): TGF-beta receptor type-2 isoform X1 [K04388; EC 2.7.11.30]
FASLG (110574012): tumor necrosis factor ligand superfamily member 6 isoform X1 [K04389]
GADD45A (110571814): growth arrest and DNA damage-inducible protein GADD45 alpha isoform X1 [K04402]
GADD45G (110584301): growth arrest and DNA damage-inducible protein GADD45 gamma isoform X1 [K04402]
GADD45B (110593844): growth arrest and DNA damage-inducible protein GADD45 beta isoform X2 [K04402]
STK4 (110579448): serine/threonine-protein kinase 4 isoform X1 [K04411]
MAPK9 (110580283): LOW QUALITY PROTEIN: mitogen-activated protein kinase 9 [K04440; EC 2.7.11.24]
MAPK8 (110589690): mitogen-activated protein kinase 8 isoform X1 [K04440; EC 2.7.11.24]
MAPK10 (110591392): mitogen-activated protein kinase 10 isoform X1 [K04440; EC 2.7.11.24]
MAPK13 (110575614): mitogen-activated protein kinase 13 isoform X1 [K04441; EC 2.7.11.24]
MAPK14 (110575674): mitogen-activated protein kinase 14 isoform X1 [K04441; EC 2.7.11.24]
MAPK12 (110578302): mitogen-activated protein kinase 12 isoform X1 [K04441; EC 2.7.11.24]
MAPK11 (110578303): mitogen-activated protein kinase 11 isoform X1 [K04441; EC 2.7.11.24]
AKT1 (110571694): RAC-alpha serine/threonine-protein kinase [K04456; EC 2.7.11.1]
AKT3 (110574156): RAC-gamma serine/threonine-protein kinase [K04456; EC 2.7.11.1]
AKT2 (110590250): RAC-beta serine/threonine-protein kinase [K04456; EC 2.7.11.1]
CHUK (110589216): inhibitor of nuclear factor kappa-B kinase subunit alpha [K04467; EC 2.7.11.10]
NLK (110592921): serine/threonine-protein kinase NLK [K04468; EC 2.7.11.24]
EP300 (110577947): LOW QUALITY PROTEIN: histone acetyltransferase p300 [K04498; EC 2.3.1.48]
CREBBP (110588014): CREB-binding protein isoform X2 [K04498; EC 2.3.1.48]
SMAD4 (110577109): mothers against decapentaplegic homolog 4 [K04501]
CCND1 (110576391): G1/S-specific cyclin-D1 [K04503]
INS (110576080): insulin [K04526]
INSR (110593671): insulin receptor isoform X1 [K04527; EC 2.7.10.1]
SOD2 (110583031): superoxide dismutase [Mn], mitochondrial [K04564; EC 1.15.1.1]
GRM1 (110583350): metabotropic glutamate receptor 1 isoform X1 [K04603]
TGFBR1 (110581718): TGF-beta receptor type-1 isoform X1 [K04674; EC 2.7.11.30]
110572647: cyclin-dependent kinase 4 inhibitor B isoform X1 [K04685]
STAT3 (110573316): signal transducer and activator of transcription 3 isoform X5 [K04692]
TNFSF10 (110591656): tumor necrosis factor ligand superfamily member 10 isoform X2 [K04721]
ATM (110586182): serine-protein kinase ATM [K04728; EC 2.7.11.1]
IL7R (110586033): interleukin-7 receptor subunit alpha isoform X1 [K05072]
IGF1R (110572370): insulin-like growth factor 1 receptor [K05087; EC 2.7.10.1]
IL6 (110580018): interleukin-6 isoform X1 [K05405]
IL10 (110573884): interleukin-10 [K05443]
IGF1 (110578055): insulin-like growth factor I isoform X1 [K05459]
CCNB1 (110589801): G2\/mitotic-specific cyclin-B1 isoform X1 [K05868]
110590615: LOW QUALITY PROTEIN: G2\/mitotic-specific cyclin-B1-like [K05868]
PDPK1 (110587808): 3-phosphoinositide-dependent protein kinase 1 [K06276; EC 2.7.11.1]
CDKN2D (110593910): cyclin-dependent kinase inhibitor 2D [K06623]
CDKN1B (110580846): cyclin-dependent kinase inhibitor 1B [K06624]
CDKN1A (110575681): cyclin-dependent kinase inhibitor 1 isoform X2 [K06625]
PLK1 (110577525): serine/threonine-protein kinase PLK1 [K06631; EC 2.7.11.21]
MDM2 (110570608): E3 ubiquitin-protein ligase Mdm2 [K06643; EC 2.3.2.27]
IRS2 (110585808): LOW QUALITY PROTEIN: insulin receptor substrate 2 [K07187]
SLC2A4 (110584441): solute carrier family 2, facilitated glucose transporter member 4 isoform X1 [K07191]
PRKAA2 (110575074): 5'-AMP-activated protein kinase catalytic subunit alpha-2 [K07198; EC 2.7.11.31]
PRKAA1 (110586258): 5'-AMP-activated protein kinase catalytic subunit alpha-1 isoform X1 [K07198; EC 2.7.11.31]
PRKAB2 (110578575): 5'-AMP-activated protein kinase subunit beta-2 [K07199]
PRKAB1 (110592435): 5'-AMP-activated protein kinase subunit beta-1 [K07199]
110578912: LOW QUALITY PROTEIN: 5'-AMP-activated protein kinase subunit gamma-1-like [K07200]
PRKAG2 (110582946): 5'-AMP-activated protein kinase subunit gamma-2 isoform X1 [K07200]
PRKAG3 (110591932): 5'-AMP-activated protein kinase subunit gamma-3 [K07200]
PRKAG1 (110593646): 5'-AMP-activated protein kinase subunit gamma-1 isoform X2 [K07200]
FOXO1 (110570349): forkhead box protein O1 [K07201]
IKBKB (110573165): inhibitor of nuclear factor kappa-B kinase subunit beta [K07209; EC 2.7.11.10]
STK11 (110593994): serine/threonine-protein kinase STK11 isoform X1 [K07298; EC 2.7.11.1]
KRAS (110580861): GTPase KRas isoform X1 [K07827]
NRAS (110580342): GTPase NRas [K07828]
ATG12 (110591274): ubiquitin-like protein ATG12 isoform X1 [K08336]
GABARAPL1 (110581097): gamma-aminobutyric acid receptor-associated protein-like 1 [K08341]
GABARAP (110584690): gamma-aminobutyric acid receptor-associated protein [K08341]
GABARAPL2 (110594214): gamma-aminobutyric acid receptor-associated protein-like 2 [K08341]
ARAF (110571460): serine/threonine-protein kinase A-Raf isoform X1 [K08845; EC 2.7.11.1]
PLK2 (110591314): serine/threonine-protein kinase PLK2 isoform X1 [K08861; EC 2.7.11.21]
PLK3 (110574991): serine/threonine-protein kinase PLK3 [K08862; EC 2.7.11.21]
PLK4 (110573018): serine/threonine-protein kinase PLK4 isoform X1 [K08863; EC 2.7.11.21]
CSNK1E (110577932): casein kinase I isoform X2 [K08960; EC 2.7.11.1]
FOXG1 (110585379): forkhead box protein G [K09385]
FOXO3 (110583686): forkhead box protein O3 [K09408]
CCNG2 (110591429): cyclin G2 [K10146]
CCND2 (110580853): G1/S-specific cyclin-D2 [K10151]
FBXO32 (110579235): F-box protein 25/32 [K10305]
FBXO25 (110584202): F-box protein 25/32 [K10305]
RAG1 (110575730): V(D)J recombination-activating protein 1 [K10628; EC 2.3.2.27]
RAG2 (110575731): recombination-activating protein 2 [K10988]
SIRT1 (110589139): NAD-dependent protein deacetylase sirtuin-1 isoform X1 [K11411; EC 2.3.1.286]
SETD7 (110571226): histone-lysine N-methyltransferase SETD7 [K11431; EC 2.1.1.364]
PRMT1 (110572884): protein arginine N-methyltransferase 1 isoform X1 [K11434; EC 2.1.1.319]
USP7 (110588043): ubiquitin carboxyl-terminal hydrolase 7 [K11838; EC 3.4.19.12]
FOXO4 (110572156): forkhead box protein O4 [K12358]
SGK1 (110583655): serine/threonine-protein kinase Sgk1 isoform X2 [K13302; EC 2.7.11.1]
SGK2 (110579369): serine/threonine-protein kinase Sgk2 [K13303; EC 2.7.11.1]
110579077: serine/threonine-protein kinase Sgk3 isoform X1 [K13304; EC 2.7.11.1]
TGFB1 (110590084): transforming growth factor beta-1 proprotein isoform X2 [K13375]
TGFB2 (110588122): transforming growth factor beta-2 proprotein isoform X2 [K13376]
TGFB3 (110571461): transforming growth factor beta-3 proprotein [K13377]
HOMER2 (110572393): homer [K15010]
HOMER3 (110574404): homer [K15010]
HOMER1 (110589303): homer [K15010]
BNIP3 (110592719): BCL2/adenovirus E1B 19 kDa protein-interacting protein 3 [K15464]
BCL6 (110582724): B-cell lymphoma 6 protein [K15618]
IRS1 (110574308): insulin receptor substrate 1 [K16172]
RBL2 (110594280): retinoblastoma-like protein 2 isoform X1 [K16332]
BCL2L11 (110587324): bcl-2-like protein 11 isoform X1 [K16341]
110571849: insulin receptor substrate 1-like [K17445]
IRS4 (110570454): insulin receptor substrate 4 [K17446]
KLF2 (110574462): krueppel-like factor 2 [K17845]
FOXO6 (110575428): forkhead box protein O6 [K17847]
AGAP2 (110577857): Arf-GAP with GTPase, ANK repeat and PH domain-containing protein 2 [K17848]
CCNB2 (110583874): G2\/mitotic-specific cyclin-B2 isoform X1 [K21770]
CCNB3 (110570682): G2\/mitotic-specific cyclin-B3 [K21771]
SMAD3 (110583782): mothers against decapentaplegic homolog 3 isoform X1 [K23605]
DEPP1 (110589681): protein DEPP1 [K27679]

Name of this pathway: FoxO signaling pathway - Neomonachus schauinslandi (Hawaiian monk seal)
KEGG pathway nsu04068
Class: Environmental Information Processing > Signal transduction
